Organism: Brachypodium distachyon
Source: MapMan bin assignment (PLAZA 5.0)

Acyl CoA oxidase (4):
- LOC100828594 (acyl-coenzyme A oxidase 4, peroxisomal)
- LOC100832855 (acyl-coenzyme A oxidase 4, peroxisomal)
- LOC100840647 (acyl-coenzyme A oxidase 3, peroxisomal)
- LOC100841774 (acyl-coenzyme A oxidase 2, peroxisomal)

Multifunctional enzyme (3):
LOC100826280, LOC100827794, LOC100842445

3-ketoacyl-CoA thiolase (2):
- LOC100824103 (3-ketoacyl-CoA thiolase 2, peroxisomal)
- LOC100834503 (3-ketoacyl-CoA thiolase 2, peroxisomal)

MapMan bin: Lipid metabolism > lipid degradation > fatty acid degradation > core beta-oxidation
Identifier: 5.7.3.2
Parent bin: Lipid metabolism > lipid degradation > fatty acid degradation
Child terms with annotated genes: Lipid metabolism > lipid degradation > fatty acid degradation > core beta-oxidation > acyl CoA oxidase (ACX) (4); Lipid metabolism > lipid degradation > fatty acid degradation > core beta-oxidation > multifunctional enzyme (MFP) (3); Lipid metabolism > lipid degradation > fatty acid degradation > core beta-oxidation > 3-ketoacyl-CoA thiolase (KAT) (2)
